One subsystem of EMBL GEMs Vagococcus lutrae LBD1, a genome-scale metabolic model of Vagococcus lutrae LBD1: 10 reactions and 4 genes.
The model file names no subsystems; reactions are grouped by the subsystem or pathway that their identifiers have in BiGG, VMH, KEGG or MetaCyc, so a group may be only a fragment of its pathway.

reaction | equation | compartment | EC | gene rule | PMID
Adenosylhomocysteinase | S-Adenosyl-L-homocysteine + H2O <=> Adenosine + L-Homocysteine | cytosol | 3.3.1.1 | - | -
Methionine synthase | 5-Methyltetrahydrofolate + L-Homocysteine => H+ + L-Methionine + 5,6,7,8-Tetrahydrofolate | cytosol | 2.1.1.13 | - | -
Methionine adenosyltransferase | ATP + H2O + L-Methionine => S-Adenosyl-L-methionine + Phosphate + Diphosphate | cytosol | 2.5.1.6 | WP_023606067.1 | -
Cytosine 5 methyltransferase | S-Adenosyl-L-methionine + Cytosine <=> S-Adenosyl-L-homocysteine + H+ + 5-Methylcytosine | cytosol | 2.1.1.37 | - | -
S-adenosylhomocysteine nucleosidase | S-Adenosyl-L-homocysteine + H2O => Adenine + S-Ribosyl-L-homocysteine | cytosol | 3.2.2.9 | WP_023606122.1 | -
Methionine g lyase | H2O + L-Methionine => 2-Oxobutanoate + Ammonium + Methanethiol | cytosol | 4.4.1.11 | WP_023606426.1 | -
Methionine oxidation (spontaneous) | Hydrogen peroxide + L-Methionine => H2O + L-Methionine Sulfoxide | cytosol | - | none (spontaneous) | -
L-methionine-S-oxide reductase | L-Methionine Sulfoxide + Reduced thioredoxin => H2O + L-Methionine + Oxidized thioredoxin | cytosol | 1.8.4.14 | WP_023606722.1 | -
Methionine oxidation 2 (spontaneous) | Hydrogen peroxide + L-Methionine => H2O + L-methionine-R-sulfoxide | cytosol | - | none (spontaneous) | -
L-methionine-R-sulfoxide reductase | L-methionine-R-sulfoxide + Reduced thioredoxin => H2O + L-Methionine + Oxidized thioredoxin | cytosol | 1.8.4.14 | WP_023606722.1 | -

Genes: WP_023606122.1, WP_023606067.1, WP_023606426.1, WP_023606722.1

Subsystem: Methionine Metabolism